Molybdopterin biosynthesis in Dacryopinax primogenitus

Class: Cofactor biosynthesis. Proteins placed by automatic annotation (unreviewed entries).

Member: molybdopterin molybdotransferase (EC 2.10.1.1); molybdopterin adenylyltransferase (EC 2.7.7.75). Genes: DACRYDRAFT_113105 (M5GFK2)
  adenylyl-molybdopterin + molybdate = Mo-molybdopterin + AMP + H(+) [RHEA:35047]
  molybdopterin + ATP + H(+) = adenylyl-molybdopterin + diphosphate [RHEA:31331]
Member: cyclic pyranopterin monophosphate synthase (EC 4.6.1.17); GTP 3',8-cyclase (EC 4.1.99.22). Genes: DACRYDRAFT_115673 (M5G349)
  (8S)-3',8-cyclo-7,8-dihydroguanosine 5'-triphosphate = cyclic pyranopterin phosphate + diphosphate [RHEA:49580]
  GTP + AH2 + S-adenosyl-L-methionine = (8S)-3',8-cyclo-7,8-dihydroguanosine 5'-triphosphate + 5'-deoxyadenosine + L-methionine + A + H(+) [RHEA:49576]
Other members. Genes: DACRYDRAFT_47816 (M5GG48)
